Pentose and glucuronate interconversion in Clostridium pasteurianum DSM 525 = ATCC 6013

Class: Carbohydrate metabolism. Proteins placed by automatic annotation (unreviewed entries).

Member: mannonate dehydratase (EC 4.2.1.8). Genes: uxuA2 (CLPA_c27060, A0A0H3J9J1)
  D-mannonate = 2-dehydro-3-deoxy-D-gluconate + H2O [RHEA:20097]
